Urate degradation in Duganella sacchari

Class: Purine metabolism. Proteins placed by automatic annotation (unreviewed entries).

Other members. Genes: SAMN05192549_105254 (A0A1M7PNI5)
